Vancomycin resistance - Brevibacterium linens BS258
KEGG pathway bly01502
Organism: Brevibacterium linens BS258 (Prokaryotes > Bacteria > Actinomycetota > Brevibacterium)
Derived from the reference map by orthology, which does not show that the pathway is active here.
Class: Human Diseases > Drug resistance: antimicrobial

Vancomycin (VCM) is a glycopeptide antibiotic agent that inhibits the synthesis of peptidolgycan in the production of bacterial cell walls. It is active in most Gram-positive bacteria and acts by binding to the D-Ala-D-Ala C-terminus of pentapeptide, thus blocking the addition of subunits to the peptidoglycan backbone. The resistance to VCM was first described among enterococci in the late 1980s in Europe. Subsequently, vancomycin-resistant enteococci (VRE) have been observed in many countries. The genes encoding resistance are carried on plasmids that can tranfer themselves from cell to cell and on tranponsons that can jump from plamids to the chromosome. Up to now, at least six resistance operon types are characterized, namely VanA, VanB, VanC, VanD, VanE and VanG. The VanA and VanB operons are detected on plasmids or in the chromosome, whereas the rest are found in the chromosome. In addition, Streptomyces, which is non-pathogenic, non-glycopeptide-producing actinomycete, also shows high-level resistance to VCM. In Streptomyces, novel genes (vanK and vanJ) are characterized with no counterparts found in the resistance clusters of pathogenic bacteria. The expression of vancomycin resistance pathway is induced by the VanS-VanR two component system, and D-Ala-D-Lac or D-Ala-D-Ser dipsipeptides are formed in place of D-Ala-D-Ala dipeptide. Thus, VCM cannot bind to pentadepsipeptide[D-Lac] or pentadepsipeptide[D-Ser]. The D-Ala-D-Lac variation shows high levels of resistance to VCM, especially in VanA type, wheras the D-Ala-D-Ser variation shows low levels of resistance. The modified pepidoglycan can interact with cross-linking enzymes (PBPs), thus cell wall is successfully formed.

## Genes
- A2T55_12025: D-alanine--D-alanine ligase [K01921; EC 6.3.2.4]
- A2T55_13220: alanine racemase [K01775; EC 5.1.1.1]
- A2T55_10655: UDP-N-acetylmuramoyl-tripeptide--D-alanyl-D-alanine ligase [K01929; EC 6.3.2.10]
- A2T55_10650: phospho-N-acetylmuramoyl-pentapeptide-transferase [K01000; EC 2.7.8.13]
- A2T55_10635: UDP-N-acetylglucosamine--N-acetylmuramyl-(pentapeptide) pyrophosphoryl-undecaprenol N-acetylglucosamine transferase [K02563; EC 2.4.1.227]
- A2T55_08110: D-alanyl-D-alanine carboxypeptidase [K07260; EC 3.4.17.14]
- A2T55_17085: D-alanyl-D-alanine carboxypeptidase [K07260; EC 3.4.17.14]
- A2T55_04390: endonuclease [K18353]
